MapMan bin: Cytoskeleton organisation > plastid movement > accessory motility factor (KAC)
Species: Eragrostis curvula
Database: MapMan bin assignment (PLAZA 5.0)
Identifier: 20.5.2
Parent bin: Cytoskeleton organisation > plastid movement

Genes assigned to this bin (1):
- EJB05_45688
